Type II diabetes mellitus
Organism: Equus caballus. WikiPathways WP1584.
This pathway was inferred from Homo sapiens pathway WP1584.gpml (WP1584_r139943) with a 88.0% conversion rate.
Classified as: cell of skeletal muscle; hyperglycemia; hepatocyte; type B pancreatic cell; disease pathway; fat cell; type 2 diabetes mellitus pathway; diabetes mellitus

Insulin resistance is strongly associated with type II diabetes. "Diabetogenic" factors including FFA, TNFalpha and cellular stress induce insulin resistance through inhibition of IRS1 functions. Serine/threonine phosphorylation, interaction with SOCS, regulation of the expression, modification of the cellular localization, and degradation represent the molecular mechanisms stimulated by them. Various kinases (ERK, JNK, IKKbeta, PKCzeta, PKCtheta and mTOR) are involved in this process.

The development of type II diabetes requires impaired beta-cell function. Chronic hyperglycemia has been shown to induce multiple defects in beta-cells. Hyperglycemia has been proposed to lead to large amounts of reactive oxygen species (ROS) in beta-cells, with subsequent damage to cellular components including PDX-1. Loss of PDX-1, a critical regulator of insulin promoter activity, has also been proposed as an important mechanism leading to beta-cell dysfunction.

 Although there is little doubt as to the importance of genetic factors in type II diabetes, genetic analysis is difficult due to complex interaction among multiple susceptibility genes and between genetic and environmental factors. Genetic studies have therefore given very diverse results. Kir6.2 and IRS are two of the candidate genes. It is known that Kir6.2 and IRS play central roles in insulin secretion and insulin signal transmission, respectively.

Source: KEGG.

Proteins on this pathway have targeted assays available via the CPTAC Assay Portal.

Steps of the pathway:
- Obesity inhibits ADIPOQ
- ADIPOQ leads to SLC2A4 (dashed line)
- SLC2A4 leads to Insulin resistance (dashed line)
- Insulin resistance leads to Transient hyperglycemia hyperinsulinism
- Transient hyperglycemia hyperinsulinism leads to Type II diabetes (dashed line)
- INS leads to INSR
- INSR leads to IRS1
- INSR leads to MAPK1 (dashed line)
- IRS1 leads to P13K
- P13K leads to SLC2A4 (dashed line)
- P13K leads to PRKCZ (dashed line)
- P13K leads to Insulin resistance (dashed line)
- PRKCZ inhibits IRS1
- MAPK1 inhibits IRS1 (dashed line)
- SOCS4 inhibits INSR
- SOCS4 inhibits IRS1
- FFA leads to (MAPK8, IKBKB) (dashed line)
- Obesity leads to (TNF, FFA)
- TNF leads to MAPK8 (dashed line)
- TNF leads to MTOR (dashed line)
- Glucose leads to [Apoptosis] (dashed line)
- [Apoptosis] leads to Impaired insulin secretion (dashed line)
- Impaired insulin secretion leads to Transient hyperglycemia hyperinsulinism
- PRKCD inhibits IRS1 + Insulin resistance
- INS leads to Impaired insulin secretion (dashed line)
- Ca²⁺ leads to INS (dashed line)
- Glucose leads to GK (catalysed by SLC2A2)
- GK leads to PHKA2 (dashed line)
- PHKA2 leads to Pyruvate
- Pyruvate leads to ATP + Impaired insulin secretion (dashed line)

Also drawn, without a connecting line: Maturity-onset diabetes of the young; MAPK8; SURF1; KCNJ11

Gene products (21): KCNJ11, TNF, INSR, MAPK1, MAFA, SLC2A4, SLC2A2, PRKCZ, INS, ADIPOQ, PHKA2, MAPK8, GK, IKBKB, CACNA1A, SOCS4, IRS1, MTOR, PDX1, PRKCD, SURF1

Small molecules: Glucose (ChEBI 17234), Ca²⁺ (HMDB0000464), Pyruvate (HMDB0000243), ATP (HMDB0000538), Glucose (HMDB0000122), FFA (ChEBI 17234)

Linked pathways: Apoptosis; Insulin signaling
Diagram labels: Adipocyte, hepatocyte, or skeletal muscle cell; Adipocytokine signaling pathway; Ca²⁺ dependent; (hyperglycemia); Glycation, hexosamine pathway, respiratory chain; ROS; DNA; Prevention of membrane depolarization; Pancreatic beta cell
References:
- Gual P et al. (2005) Positive and negative regulation of insulin signaling through IRS-1 phosphorylation. Biochimie. PMID 15733744
- Kaneto H et al. (2005) Oxidative stress, ER stress, and the JNK pathway in type 2 diabetes. J Mol Med (Berl). PMID 15759102
- Henquin JC (2000) Triggering and amplifying pathways of regulation of insulin secretion by glucose. Diabetes. PMID 11078440
- Chandra J et al. (2001) Role of apoptosis in pancreatic beta-cell death in diabetes. Diabetes. PMID 11272200